Purine salvage in Maricaulis maris MCS10

Genome GCF_000014745.1 (Alphaproteobacteria); 3 of 5 orthologous groups present.

- XapA, Purine nucleoside phosphorylase (COG0005; EC 2.4.2.1): MMAR10_RS03840 (WP_011642679.1, 290 aa)
  (1) a purine D-ribonucleoside + phosphate = a purine nucleobase + alpha-D-ribose 1-phosphate. (2) a purine 2'-deoxy-D-ribonucleoside + phosphate = a purine nucleobase + 2-deoxy-alpha-D-ribose 1-phosphate
- Apt, Adenine/guanine phosphoribosyltransferases (COG0503; EC 2.4.2.7): MMAR10_RS03860 (WP_011642683.1, 175 aa)
  AMP + diphosphate = 5-phospho-alpha-D-ribose 1-diphosphate + adenine
- Hpt1, Hypoxanthine phosphoribosyltransferase (COG2236; EC  2.4.2.8;EC 2.4.2.22): MMAR10_RS04075 (WP_011642726.1, 192 aa)
  IMP + diphosphate = hypoxanthine + 5-phospho-alpha-D-ribose 1-diphosphate; XMP + diphosphate = xanthine + 5-phospho-alpha-D-ribose 1-diphosphate
Not found in this genome: DeoD (COG0813), HptA (COG0634)
